Carbohydrate-active enzymes of one genome, by CAZy family (locus or protein name [GenBank protein]).
Glycoside Hydrolases (GH) in 46 proteins; GlycosylTransferases (GT) in 43 proteins; Carbohydrate Esterases (CE) in 3 proteins; Carbohydrate-Binding Modules (CBM) in 12 proteins

GH1
  AU72_16510 [AHP16597.1]
  AU72_20645 [AHP17296.1]
GH3
  AU72_10645 [AHP15600.1]
  AU72_12220 [AHP15871.1]
GH4
  AU72_09985 [AHP15487.1]
  AU72_23505 [AHP17758.1]
GH8
  AU72_19710 [AHP17138.1]
GH13
  AU72_20005 (MalS) [AHP17188.1]
  AU72_08665 [AHP15252.1]
  AU72_24240 [AHP17888.1]
  AU72_06065 [AHP14812.1]
GH18+CBM5
  AU72_00100 [AHP13804.1]
GH19
  AU72_06715 (fragment) [AHP14923.1]
GH19+CBM73
  AU72_01365 [AHP14025.1]
GH23
  AU72_15515 [AHP16420.1]
  AU72_25035 [AHP18008.1]
  AU72_07165 (EmtA) [AHP14996.1]
  AU72_14490 [AHP16244.1]
  AU72_16890 (MltC) [AHP16659.1]
GH23+CBM50+CBM50
  AU72_01500 (MltD) [AHP14046.1]
GH24
  AU72_19635 (fragment) [AHP17126.1]
  AU72_06625 [AHP14910.1]
GH31
  AU72_20475 [AHP17274.1]
  AU72_21980 [AHP17510.1]
  AU72_00235 [AHP13827.1]
GH33
  AU72_10395 [AHP15560.1]
GH37
  AU72_07180 (TreA) [AHP14999.1]
  AU72_19625 (TreF) [AHP17124.1]
GH43
  AU72_00880 [AHP13937.1]
GH73
  AU72_19995 [AHP17187.1]
  AU72_10800 (FlgJ) [AHP15628.1]
GH77
  AU72_19150 (MalQ) [AHP17038.1]
GH102
  AU72_16150 (MltA) [AHP16535.1]
GH103
  AU72_15260 [AHP16372.1]
GH105
  AU72_06350 [AHP14859.1]
GH108
  AU72_00090 [AHP13802.1]
  AU72_08120 [AHP15153.1]
GH127
  AU72_20085 [AHP17203.1]
GH186
  AU72_10980 (MdoG) [AHP15660.1]
  AU72_08310 (MdoD) [AHP15187.1]
GHnc
  AU72_20765 [AHP17315.1]
GT1
  AU72_14920 [AHP16318.1]
GT2
  AU72_11795 [AHP15793.1]
  AU72_11945 [AHP15822.1]
  AU72_12890 [AHP15983.1]
  AU72_03005 [AHP14311.1]
  AU72_19720 (BcsA) [AHP17140.1]
  AU72_11925 [AHP15818.1]
  AU72_10975 [AHP15659.1]
  AU72_20255 [AHP17233.1]
  AU72_11785 [AHP15791.1]
  AU72_13455 (short fragment) [AHP16078.1]
GT4
  AU72_11870 [AHP15807.1]
  AU72_11900 [AHP15813.1]
  AU72_20315 [AHP17245.1]
  AU72_11790 [AHP15792.1]
  AU72_20330 [AHP17248.1]
  AU72_20290 [AHP17240.1]
GT5
  AU72_19255 (GlgA) [AHP17059.1]
GT8
  AU72_20305 [AHP17243.1]
  AU72_20310 [AHP17244.1]
GT9
  AU72_20335 [AHP17249.1]
  AU72_20280 [AHP17238.1]
  AU72_20275 [AHP17237.1]
GT19
  AU72_01345 (LpxB) [AHP14021.1]
GT20
  AU72_06255 [AHP14843.1]
GT26
  AU72_21460 [AHP17433.1]
GT28
  AU72_00760 (MurG) [AHP13915.1]
GT30
  AU72_20340 [AHP17250.1]
GT35
  AU72_19155 [AHP17039.1]
  AU72_19250 [AHP17058.1]
GT51
  AU72_14275 [AHP16208.1]
  AU72_18080 (MtgA) [AHP16860.1]
  AU72_01130 (MrcB) [AHP13980.1]
  AU72_19035 (MrcA) [AHP17018.1]
GT56
  AU72_21450 [AHP17431.1]
GT73
  AU72_20295 [AHP17241.1]
GT83
  AU72_12905 (ArnT) [AHP15986.1]
GT119
  AU72_00755 [AHP13914.1]
  AU72_03420 [AHP14383.1]
GT120
  AU72_21455 [AHP17432.1]
GT121
  AU72_20285 [AHP17239.1]
GTnc
  AU72_11935 [AHP15820.1]
  AU72_22780 [AHP17640.1]
CE8
  AU72_04200 [AHP14504.1]
CE9
  AU72_03675 (NagA) [AHP14419.1]
CE11
  AU72_00790 (LpxC) [AHP13921.1]
CBM34+GH13
  AU72_02170 [AHP14161.1]
CBM48+GH13
  AU72_08670 [AHP15253.1]
  AU72_19265 [AHP17061.1]
  AU72_19270 [AHP17062.1]
  AU72_08660 [AHP15251.1]
CBM50
  AU72_06460 [AHP14880.1]
  AU72_16435 [AHP16583.1]
  AU72_15760 (NlpD) [AHP16466.1]
  AU72_15040 [AHP16339.1]

Together, these records describe Salmonella enterica subsp. enterica serovar Enteritidis str. SA19943269.